# Quorum sensing - Riemerella anatipestifer ATCC 11845 = DSM 15868
KEGG pathway ran02024
Organism: Riemerella anatipestifer ATCC 11845 = DSM 15868 (Prokaryotes > Bacteria > Bacteroidota > Riemerella)
Projected from a reference pathway through KEGG orthologs, so not all of it need apply to this organism.
Class: Cellular Processes > Cellular community - prokaryotes

Quorum sensing (QS) is a regulatory system that allows bacteria to share information about cell density and adjust gene expression accordingly. All QS bacteria produce and release chemical signal molecules called autoinducers (AIs) that increase in concentration as a function of cell density. The most commonly studied AIs belong to one of the following three categories: acylated homoserine lactones, also referred to as AI-1, used by Gram-negative bacteria; peptide signals, used by Gram-positive bacteria; and AI-2, used by both Gram-negative and Gram-positive bacteria. QS can be divided into at least 4 steps: production of AIs by the bacterial cell; release of AIs, either actively or passively, into the surrounding environment; recognition of AIs by specific receptors; and leading to changes in gene regulation once they exceed a threshold concentration. The processes controlled by QS include virulence, competence, conjugation, antibiotic production, motility, sporulation, and biofilm formation.

Genes
- Riean_0240: Chorismate binding protein [K01657; EC 4.1.3.27]
- Riean_0239: anthranilate synthase, component II [K01658; EC 4.1.3.27]
- Riean_0398: AMP-dependent synthetase and ligase [K01897; EC 6.2.1.3]
- Riean_0642: AMP-dependent synthetase and ligase [K01897; EC 6.2.1.3]
- Riean_1455: GTP cyclohydrolase II [K01497; EC 3.5.4.25]
- Riean_1661: riboflavin biosynthesis protein RibD [K11752; EC 3.5.4.26, 1.1.1.193]
- Riean_1110: RND efflux system, outer membrane lipoprotein, NodT family [K18139]
- Riean_0779: protein translocase subunit yidC [K03217]
- protein translocase subunit secF (Riean_0360): protein translocase subunit secD [K12257]
- Riean_1508: preprotein translocase, SecE subunit [K03073]
- Riean_0204: protein translocase subunit secG [K03075]
- Riean_0885: protein translocase subunit secY/sec61 alpha [K03076]
- Riean_1430: protein translocase subunit yajC [K03210]
- Riean_1343: protein translocase subunit secA [K03070; EC 7.4.2.8]
- Riean_1214: signal recognition particle-docking protein FtsY [K03110]
- Riean_0275: signal recognition particle subunit FFH/SRP54 (srp54) [K03106; EC 3.6.5.4]

Compounds on the reference map, across all species
Oxygen; Orthophosphate; Sulfate; Succinate semialdehyde; 4-Aminobutanoate; L-Noradrenaline; L-Adrenaline; L-Fucose; N-Butyryl-L-homoserine lactone; N-(3-Oxooctanoyl)homoserine lactone; N-Heptanoylhomoserine lactone; N-(3-Hydroxy-7-cis-tetradecenoyl)homoserine lactone; 2-Heptyl-3-hydroxy-quinolone; AI-2; 3',5'-Cyclic diGMP; CAI-1; N-Acyl-L-homoserine lactone; cis-11-Methyl-2-dodecenoic acid; 2-Heptyl-4(1H)-quinolone; N-(4-Coumaroyl)-L-homoserine lactone; (4S)-4-Hydroxy-5-phosphooxypentane-2,3-dione; N-(3-Hydroxybutanoyl)-L-homoserine lactone; N-Hexanoyl-L-homoserine lactone; N-(3-Oxohexanoyl)-L-homoserine lactone; N-Octanoyl-L-homoserine lactone; N-3-Hydroxyoctanoyl-L-homoserine lactone; N-3-Oxo-dodecanoyl-L-homoserine lactone; cis-2-Dodecenoic acid; AIP-1; CSP; CSP; Blp; SHP2; SHP3; cCF10; iCF10; cAD1; iAD1; ComX pheromone; PhrA pentapeptide; PhrC pentapeptide; PhrE pentapeptide; PhrF pentapeptide; PhrG pentapeptide; PhrH pentapeptide; PhrK pentapeptide; NprX peptide; PapR peptide; AIP-2; AIP-3; AIP-4; AgrD peptide; AgrD1 peptide; GBAP; R-THMF

Related pathways
- Flagellar assembly
